Organism: Galdieria sulphuraria
Source: MapMan bin assignment (Mercator4 X4, Ensembl Plants 39)

Genes assigned to this bin (1):
- Gasu_42610 (anaphase-promoting complex subunit 8)

MapMan bin: Cell cycle > mitosis and meiosis > metaphase to anaphase transition > Anaphase-Promoting Complex/Cyclosome (APC/C)-dependent ubiquitination > APC/C E3 ubiquitin ligase complex > arc lamp subcomplex > APC8 component
Identifier: 13.3.4.1.1.2.4
Parent bin: Cell cycle > mitosis and meiosis > metaphase to anaphase transition > Anaphase-Promoting Complex/Cyclosome (APC/C)-dependent ubiquitination > APC/C E3 ubiquitin ligase complex > arc lamp subcomplex
